Dimethylallyl diphosphate biosynthesis in Spiroplasma tabanidicola

Class: Isoprenoid biosynthesis. Proteins placed by automatic annotation (unreviewed entries).

Sub-pathway: dimethylallyl diphosphate from (2E)-4-hydroxy-3-methylbutenyl diphosphate
Step 1 of 1: 4-hydroxy-3-methylbut-2-enyl diphosphate reductase (EC 1.17.7.4). Genes: ispH (STABA_v1c07390, A0A6I6CAY5)
  isopentenyl diphosphate + 2 oxidized [2Fe-2S]-[ferredoxin] + H2O = (2E)-4-hydroxy-3-methylbut-2-enyl diphosphate + 2 reduced [2Fe-2S]-[ferredoxin] + 2 H(+) [RHEA:24488]
  dimethylallyl diphosphate + 2 oxidized [2Fe-2S]-[ferredoxin] + H2O = (2E)-4-hydroxy-3-methylbut-2-enyl diphosphate + 2 reduced [2Fe-2S]-[ferredoxin] + 2 H(+) [RHEA:24825]
